# Tight junction - Larus michahellis (yellow-legged gull)
KEGG pathway lmic04530
Organism: Larus michahellis (yellow-legged gull) (Eukaryotes > Animals > Birds > other Neoaves)
Genes are placed on KEGG's reference pathway by orthology. The organism may not use every step.
Only part of this genome's gene assignments is listed here.
Class: Cellular Processes > Cellular community - eukaryotes

Tight junctions (TJs) are essential for establishing a selectively permeable barrier to diffusion through the paracellular space between neighboring cells. TJs are composed of at least three types of transmembrane protein -occludin, claudin and junctional adhesion molecules (JAMs)- and a cytoplasmic 'plaque' consisting of many different proteins that form large complexes. These are proposed to be involved in junction assembly, barrier regulation, cell polarity, gene transcription, and other pathways.

[Interactions and regulation (reference wiring, genes placed by orthology)]
- CDC42 activates PARD6G/PARD6A/PARD6B.
- PARD6G/PARD6A/PARD6B binds PALS1 and PRKCI/PRKCZ.
- PRKCI/PRKCZ binds AMOT/AMOTL1/AMOTL2.
- PRKCI/PRKCZ activates PARD3 and LLGL1/LLGL2 by phosphorylation.
- AMOT/AMOTL1/AMOTL2 inhibits ARHGAP17.
- ARHGAP17 inhibits CDC42 and RAC1.
- PARD3 inhibits TIAM1.
- TIAM1 activates RAC1.
- LLGL1/LLGL2 binds DLG1 and SCRIB.
- PALS1 binds MPP4, PATJ and MPDZ.
- PATJ binds AMOT/AMOTL1/AMOTL2.
- MPDZ binds AMOT/AMOTL1/AMOTL2.
- PPP2CB group (PPP2CB, PPP2CA, PPP2R2A, PPP2R2C, PPP2R2D, PPP2R2B) inhibits PRKCI/PRKCZ by dephosphorylation.
- NF2/141746750 [NF2] inhibits AMOT/AMOTL1/AMOTL2.
- CLDN19 group (CLDN19, CLDN25, CLDN14, CLDN34, CLDN10, CLDN12, CLDN20, CLDN23, CLDN18, CLDN11, CLDN1, CLDN16, CLDN2, CLDN5, 141732153 [CLDN], 141737868 [CLDN], 141737869 [CLDN], 141743644 [CLDN], 141743646 [CLDN], 141744543 [CLDN], 141746349 [CLDN], 141746373 [CLDN], 141746516 [CLDN]) binds CLDN19 group.
- CLDN19 group binds TJP3 and PARD3.
- TJP3 binds PATJ.
- OCLN binds OCLN.
- OCLN binds PARD3.
- F11R/JAM3 binds F11R/JAM3.
- F11R/JAM3 binds PARD3.
- POPDC1 binds POPDC1.
- TJAP1 binds the complex of DLG3 + DLG2.
- CGN activates GATA4.
- CGN inhibits ARHGEF2.
- ARHGEF2 activates RHOA.
- RHOA activates GATA4.
- GATA4 induces expression of CLDN19 group.
- NEDD4/NEDD4L ubiquitinates DLG3.
- MARVELD3/141738313 [MARVELD3] binds MARVELD3/141738313 [MARVELD3].
- CFTR binds NHERF1.
- NHERF1 binds EZR/RDX/MSN.
- EZR/RDX/MSN binds ACTB/ACTG1/141748325 [ACTB_G1].
- MAPK10/MAPK8/MAPK9 activates JUN by phosphorylation.
- CGNL1 inhibits ARHGEF2.
- The complex of SYMPK + YBX3 activates CCND1.
- The complex of SYMPK + YBX3 induces expression of PCNA.
- The complex of SYMPK + YBX3 represses expression of ERBB2 and RUNX1.
- Calcium cation activates MAP3K5.
- MAP3K5 activates MAP2K7.
- MAP2K7 activates MAPK10/MAPK8/MAPK9.
- MAPK10/MAPK8/MAPK9 activates SRC.
- SRC activates OCLN by phosphorylation.
- PRKCE activates EZR/RDX/MSN by phosphorylation.
- PPP2CB group inhibits OCLN by dephosphorylation.
- CTTN/141738016 [CTTN] binds ACTR2 group (ACTR2, ACTR3B, ACTR3, ARPC5, ARPC5L, ARPC3, ARPC1A, ARPC1B, ARPC2), ACTB/ACTG1/141748325 [ACTB_G1] and WHAMM.
- CGN binds ARHGEF18.
- ARHGEF18 activates RHOA.
- ARHGEF18 binds PATJ.
- RHOA activates ROCK1/ROCK2.
- ROCK1/ROCK2 activates MYL2.
- The complex of ACTR2 group + ACTB/ACTG1/141748325 [ACTB_G1] + WHAMM binds ACTR2 group.
- PARD3 activates PATJ.
- RAB13 inhibits PRKACB.
- IGSF5 binds IGSF5.
- IGSF5 binds MAGI1.
- MAGI1 binds SYNPO and ACTN4/ACTN1.
- ACTN4/ACTN1 binds MICALL2.
- MICALL2 binds RAB8A/RAB8B and RAB13.
- PRKCI/PRKCZ inhibits EPB41L4B by phosphorylation.
- PRKCI/PRKCZ binds PARD6G/PARD6A/PARD6B.
- PRKCI/PRKCZ activates STK11 by phosphorylation.
- EPB41L4B activates ARHGEF18.
- STK11 activates PRKAA1 group (PRKAA1, PRKAA2, PRKAB2, PRKAB1, PRKAG1, PRKAG2, PRKAG3, 141735493 [PRKAA]) by phosphorylation.
- STK11 activates ARHGEF18.
- PRKAA1 group indirectly activates MYL2 by phosphorylation.
- MYL2 activates MYH9 group (MYH9, MYH11, MYH10, MYL6, MYL9).
- ACTB/ACTG1/141748325 [ACTB_G1] binds SYNPO and ACTN4/ACTN1.
- MARVELD2 binds MARVELD2.
- MARVELD2 binds 141734060 [TUBA]/141737665 [TUBA].
- 141734060 [TUBA]/141737665 [TUBA] activates CDC42.
- CDC42 activates WHAMM.
- WHAMM binds ACTR2 group and ACTB/ACTG1/141748325 [ACTB_G1].
- ACTR2 group binds ACTB/ACTG1/141748325 [ACTB_G1].
- F11R binds F11R.
- F11R binds AFDN.
- AFDN binds TJP2 and RAP1A.
- RAP1A indirectly activates ITGB1.
- TJP2 binds RAPGEF2.
- F11R binds RAPGEF6 and TJP2.
- RAPGEF6 activates RAP1A.

[Genes]
- PARD3 (141738649): partitioning defective protein 3 [K04237]
- PRKACB (141748005): protein kinase A [K04345; EC 2.7.11.11]
- RAP1A (141733545): Ras-related protein Rap-1A [K04353]
- PPP2R2A (141733320): serine/threonine-protein phosphatase 2A regulatory subunit B [K04354]
- PPP2R2C (141743428): serine/threonine-protein phosphatase 2A regulatory subunit B [K04354]
- PPP2R2D (141744359): serine/threonine-protein phosphatase 2A regulatory subunit B [K04354]
- PPP2R2B (141749854): serine/threonine-protein phosphatase 2A regulatory subunit B [K04354]
- PPP2CB (141743728): (RefSeq) serine/threonine-protein phosphatase 2A catalytic subunit beta isoform isoform X1 [K04382; EC 3.1.3.16]
- PPP2CA (141749679): (RefSeq) serine/threonine-protein phosphatase 2A catalytic subunit alpha isoform [K04382; EC 3.1.3.16]
- RAC1 (141747767): (RefSeq) ras-related C3 botulinum toxin substrate 1 [K04392]
- CDC42 (141732154): (RefSeq) cell division control protein 42 homolog isoform X1 [K04393]
- MAP3K5 (141740969): mitogen-activated protein kinase kinase kinase 5 [K04426; EC 2.7.11.25]
- MAP2K7 (141734845): mitogen-activated protein kinase kinase 7 [K04431; EC 2.7.12.2]
- MAPK10 (141744006): mitogen-activated protein kinase 8/9/10 (c-Jun N-terminal kinase) [K04440; EC 2.7.11.24]
- MAPK8 (141744685): mitogen-activated protein kinase 8/9/10 (c-Jun N-terminal kinase) [K04440; EC 2.7.11.24]
- MAPK9 (141749674): mitogen-activated protein kinase 8/9/10 (c-Jun N-terminal kinase) [K04440; EC 2.7.11.24]
- JUN (141747059): transcription factor AP-1 [K04448]
- CCND1 (141742873): G1/S-specific cyclin-D1 [K04503]
- RHOA (141749308): (RefSeq) transforming protein RhoA [K04513]
- ROCK1 (141739467): Rho-associated protein kinase 1 [K04514; EC 2.7.11.39]
- PCNA (141733314): proliferating cell nuclear antigen [K04802]
- CACNA1D (141749593): voltage-dependent calcium channel L type alpha-1D [K04851]
- CFTR (141748941): cystic fibrosis transmembrane conductance regulator [K05031; EC 5.6.1.6]
- ERBB2 (141732674): receptor tyrosine-protein kinase erbB-2 [K05083; EC 2.7.10.1]
- MAGI1 (141749526): atrophin-1 interacting protein 3 (BAI1-associated protein 1) [K05631]
- ACTB (141747205): actin beta/gamma 1 [K05692]
- 141748325: actin beta/gamma 1 [K05692]
- ACTG1 (141751016): actin beta/gamma 1 [K05692]
- ACTN4 (141734984): (RefSeq) alpha-actinin-4 isoform X1 [K05699]
- ACTN1 (141742477): (RefSeq) alpha-actinin-1 isoform X1 [K05699]
- AFDN (141740848): afadin [K05702]
- SRC (141750243): (RefSeq) proto-oncogene tyrosine-protein kinase Src isoform X1 [K05704; EC 2.7.10.2]
- ITGB1 (141738651): (RefSeq) integrin beta-1 isoform X1 [K05719]
- TIAM1 (141748458): T-lymphoma invasion and metastasis-inducing protein 1 [K05731]
- ARPC5 (141747692): (RefSeq) actin-related protein 2/3 complex subunit 5 [K05754]
- ARPC5L (141751659): (RefSeq) actin-related protein 2/3 complex subunit 5-like protein [K05754]
- ARPC3 (141750891): (RefSeq) actin-related protein 2/3 complex subunit 3 [K05756]
- ARPC1A (141747521): (RefSeq) actin-related protein 2/3 complex subunit 1A [K05757]
- ARPC1B (141747940): (RefSeq) actin-related protein 2/3 complex subunit 1B [K05757]
- ARPC2 (141746086): (RefSeq) actin-related protein 2/3 complex subunit 2 [K05758]
- RDX (141736161): radixin [K05762]
- MSN (141748340): moesin [K05763]
- PRKCI (141744902): atypical protein kinase C iota type [K06069; EC 2.7.11.13]
- CLDN19 (141732152): claudin [K06087]
- 141732153: claudin [K06087]
- CLDN25 (141732239): claudin [K06087]
- 141737868: claudin [K06087]
- 141737869: claudin [K06087]
- CLDN14 (141737873): claudin [K06087]
- CLDN34 (141737896): claudin [K06087]
- CLDN10 (141737925): claudin [K06087]
- CLDN12 (141738749): claudin [K06087]
- CLDN20 (141740927): claudin [K06087]
- 141743644: claudin [K06087]
- 141743646: claudin [K06087]
- CLDN23 (141743933): claudin [K06087]
- 141744543: claudin [K06087]
- CLDN18 (141745068): claudin [K06087]
- CLDN11 (141745159): claudin [K06087]
- CLDN1 (141745221): claudin [K06087]
- CLDN16 (141745325): claudin [K06087]
- 141746349: claudin [K06087]
- 141746373: claudin [K06087]
- 141746516: claudin [K06087]
- CLDN2 (141748440): claudin [K06087]
- CLDN5 (141750826): claudin [K06087]
- OCLN (141734190): occludin [K06088]
- F11R (141734667): junctional adhesion molecule 1 [K06089]
- PALS1 (141742493): MAGUK p55 subfamily member 5 [K06091]
- PATJ (141747268): InaD-like protein [K06092]
- PARD6G (141739366): partitioning defective protein 6 [K06093]
- PARD6A (141742049): partitioning defective protein 6 [K06093]
- PARD6B (141750383): partitioning defective protein 6 [K06093]
- LLGL1 (141748000): (RefSeq) lethal(2) giant larvae protein homolog 1 isoform X1 [K06094]
- LLGL2 (141751342): (RefSeq) LLGL scribble cell polarity complex component 2 isoform X1 [K06094]
- MPDZ (141735789): multiple PDZ domain protein [K06095]
- TJP3 (141734379): tight junction protein 3 [K06097]
- TJP2 (141736571): tight junction protein 2 [K06098]
- YBX3 (141743938): cold shock domain protein A [K06099]
- SYMPK (141734955): symplekin [K06100]
- CGN (141734606): cingulin [K06102]
- AMOTL1 (141736668): angiomotin like [K06104]
- AMOTL2 (141745130): angiomotin like [K06104]
- TJAP1 (141740709): tight junction protein 4 [K06105]
- 141738016: hematopoietic lineage cell-specific protein-like isoform X1 [K06106]
- CTTN (141742878): (RefSeq) src substrate cortactin isoform X1 [K06106]
- RAB13 (141734542): (RefSeq) ras-related protein Rab-13 [K06109]
- JAM3 (141732411): junctional adhesion molecule 3 [K06785]
- IGSF5 (141737614): junctional adhesion molecule 4 [K06786]
- 141735493: 5'-AMP-activated protein kinase catalytic subunit alpha-1-like isoform X1 [K07198; EC 2.7.11.31]
- PRKAA1 (141736171): (RefSeq) 5'-AMP-activated protein kinase catalytic subunit alpha-1 [K07198; EC 2.7.11.31]
- PRKAA2 (141747034): (RefSeq) 5'-AMP-activated protein kinase catalytic subunit alpha-2 isoform X1 [K07198; EC 2.7.11.31]
- PRKAB2 (141747134): 5'-AMP-activated protein kinase, regulatory beta subunit [K07199]
- PRKAB1 (141750662): 5'-AMP-activated protein kinase, regulatory beta subunit [K07199]
- PRKAG1 (141733957): 5'-AMP-activated protein kinase, regulatory gamma subunit [K07200]
- PRKAG2 (141738608): 5'-AMP-activated protein kinase, regulatory gamma subunit [K07200]
- PRKAG3 (141746104): 5'-AMP-activated protein kinase, regulatory gamma subunit [K07200]
- STK11 (141734150): serine/threonine-protein kinase 11 [K07298; EC 2.7.11.1]
- 141734060: tubulin alpha-1C chain [K07374]
- 141737665: tubulin alpha chain-like [K07374]
- RAB8A (141734182): (RefSeq) ras-related protein Rab-8A [K07901]
- RAB8B (141748765): (RefSeq) ras-related protein Rab-8B isoform X1 [K07902]
- EZR (141740942): ezrin [K08007]
- RAPGEF2 (141744259): Rap guanine nucleotide exchange factor 2 [K08018]
- RAPGEF6 (141749693): Rap guanine nucleotide exchange factor 6 [K08020]
- RUNX1 (141748925): runt-related transcription factor 1 [K08367]
- GATA4 (141741426): GATA-binding protein 4 [K09183]
- HSPA4 (141750033): heat shock 70kDa protein 4 [K09489]
- MYL2 (141750744): myosin regulatory light chain 2 [K10351]
- MYH9 (141740780): myosin heavy chain 9/10/11/14 [K10352]
- MYH11 (141747651): myosin heavy chain 9/10/11/14 [K10352]
- MYH10 (141751421): myosin heavy chain 9/10/11/14 [K10352]
- NEDD4 (141748790): (RefSeq) E3 ubiquitin-protein ligase NEDD4 isoform X1 [K10591; EC 2.3.2.26]
- DLG2 (141737555): discs large protein 2 [K12075]
- DLG1 (141745299): disks large protein 1 [K12076]
- MYL6 (141734043): myosin light chain 6 [K12751]
- MYL9 (141750301): myosin regulatory light chain 9 [K12755]
- ARHGEF2 (141734608): (RefSeq) rho guanine nucleotide exchange factor 2 isoform X1 [K12791]
- NEDD4L (141736575): (RefSeq) E3 ubiquitin-protein ligase NEDD4-like isoform X1 [K13305; EC 2.3.2.26]
- NHERF1 (141751335): sodium/hydrogen exchange regulatory cofactor NHE-RF1 [K13365]
- SCRIB (141739906): protein scribble [K16175]
- 141746750: merlin [K16684]
- NF2 (141750693): merlin [K16684]
- AMOT (141748463): angiomotin [K16819]
- ACTR2 (141740466): (RefSeq) actin-related protein 2 isoform X1 [K17260]
- MARVELD2 (141736470): MARVEL domain-containing protein 2 [K17291]
- ROCK2 (141741336): Rho-associated protein kinase 2 [K17388; EC 2.7.11.39]
- PRKCE (141740642): novel protein kinase C epsilon type [K18050; EC 2.7.11.13]
- ACTR3B (141738616): (RefSeq) actin-related protein 3B isoform X1 [K18584]
- ACTR3 (141746061): (RefSeq) actin-related protein 3 [K18584]
- PRKCZ (141751958): atypical protein kinase C zeta type [K18952; EC 2.7.11.13]
- WHAMM (141748265): (RefSeq) WASP homolog-associated protein with actin, membranes and microtubules isoform X1 [K20479]
- ARHGAP17 (141747796): (RefSeq) rho GTPase-activating protein 17 isoform X1 [K20638]
- ARHGEF18 (141734117): (RefSeq) rho guanine nucleotide exchange factor 18 isoform X1 [K21066]
- MICALL2 (141747114): (RefSeq) MICAL-like protein 2 isoform X1 [K21068]
- DLG3 (141748207): discs large protein 3 [K21098]
- 141738313: MARVEL domain-containing protein 3 [K21099]
- MARVELD3 (141741675): MARVEL domain-containing protein 3 [K21099]
- POPDC1 (141741115): blood vessel epicardial substance [K21108]
- MPP4 (141746771): MAGUK p55 subfamily member 4 [K21109]
- CGNL1 (141748971): cingulin-like protein 1 [K21110]
- EPB41L4B (141739320): band 4.1-like protein 4B [K21111]
- SYNPO (141749971): synaptopodin [K21112]
